One subsystem of Pseudomonas nicosulfuronedens S14 (Dengtongchu/Genome-metabolic-model), a genome-scale metabolic model of Pseudomonas nicosulfuronedens: 132 reactions and 133 genes.
The model file names no subsystems; reactions are grouped by the subsystem or pathway that their identifiers have in BiGG, VMH, KEGG or MetaCyc, so a group may be only a fragment of its pathway.

1. 4-amino-4-deoxychorismate synthase, EC 2.6.1.85
   Chorismate + L-Glutamine => 4-amino-4-deoxychorismate + L-Glutamate  (cytosol)
   Genes: NODE_5_length_437881_cov_41_577754_132

2. 4-aminobenzoate synthase, EC 4.1.3.38
   4-amino-4-deoxychorismate => 4-Aminobenzoate + H+ + Pyruvate  (cytosol)
   Genes: NODE_4_length_586607_cov_42_502454_218 or NODE_8_length_224029_cov_42_417701_183

3. 1-deoxy-D-xylulose 5-phosphate synthase, EC 2.2.1.7
   Glyceraldehyde 3-phosphate + H+ + Pyruvate => CO2 + 1-deoxy-D-xylulose 5-phosphate  (cytosol)
   Genes: NODE_9_length_189331_cov_42_463098_179

4. 1-deoxy-D-xylulose reductoisomerase, EC 1.1.1.267
   1-deoxy-D-xylulose 5-phosphate + H+ + NADPH => 2-C-methyl-D-erythritol 4-phosphate + NADP+  (cytosol)
   Genes: NODE_1_length_875225_cov_42_562440_559

5. 2-C-methyl-D-erythritol 4-phosphate cytidylyltransferase, EC 2.7.7.60
   2-C-methyl-D-erythritol 4-phosphate + CTP + H+ => 4-(cytidine 5'-diphospho)-2-C-methyl-D-erythritol + Diphosphate  (cytosol)
   Genes: NODE_1_length_875225_cov_42_562440_575

6. 4-(cytidine 5'-diphospho)-2-C-methyl-D-erythritol kinase, EC 2.7.1.148
   4-(cytidine 5'-diphospho)-2-C-methyl-D-erythritol + ATP => 2-phospho-4-(cytidine 5'-diphospho)-2-C-methyl-D-erythritol + ADP + H+  (cytosol)
   Genes: NODE_7_length_319755_cov_42_282197_285

7. 2-C-methyl-D-erythritol 2,4-cyclodiphosphate synthase, EC 4.6.1.12
   2-phospho-4-(cytidine 5'-diphospho)-2-C-methyl-D-erythritol => 2-C-methyl-D-erythritol 2,4-cyclodiphosphate + CMP  (cytosol)

8. 2C-methyl-D-erythritol 2,4 cyclodiphosphate dehydratase
   2-C-methyl-D-erythritol 2,4-cyclodiphosphate + NADH => 1-hydroxy-2-methyl-2-(E)-butenyl 4-diphosphate + H2O + NAD+  (cytosol)

9. 1-hydroxy-2-methyl-2-(E)-butenyl 4-diphosphate reductase (dmpp), EC 1.17.1.2
   1-hydroxy-2-methyl-2-(E)-butenyl 4-diphosphate + H+ + NADH => Dimethylallyl diphosphate + H2O + NAD+  (cytosol)
   Genes: NODE_11_length_128411_cov_42_584063_40 or NODE_1_length_875225_cov_42_562440_738

10. Dimethylallyltranstransferase, EC 2.5.1.1
   Dimethylallyl diphosphate + Isopentenyl diphosphate => Geranyl diphosphate + Diphosphate  (cytosol)
   Genes: NODE_9_length_189331_cov_42_463098_195

11. Geranyltranstransferase, EC 2.5.1.10
   Geranyl diphosphate + Isopentenyl diphosphate => Farnesyl diphosphate + Diphosphate  (cytosol)
   Genes: NODE_9_length_189331_cov_42_463098_195

12. Heme O synthase, EC 2.5.1.-
   Farnesyl diphosphate + H2O + Protoheme => Heme O C49H56FeN4O5 + Diphosphate  (cytosol)
   Genes: NODE_1_length_875225_cov_42_562440_23 or NODE_2_length_738414_cov_42_341736_402

13. Octaprenyl pyrophosphate synthase, EC 2.5.1.90
   Farnesyl diphosphate + 5 Isopentenyl diphosphate => All-trans-Octaprenyl diphosphate + 5 Diphosphate  (cytosol)
   Genes: NODE_11_length_128411_cov_42_584063_52

14. 1,4-dihydroxy-2-naphthoate octaprenyltransferase
   1,4-Dihydroxy-2-naphthoate + All-trans-Octaprenyl diphosphate => 2-Demethylmenaquinone 8 + CO2 + H+ + Diphosphate  (cytosol)

15. S-adenosylmethione:2-demethylmenaquinone methyltransferase
   2-Demethylmenaquinone 8 + S-Adenosyl-L-methionine => S-Adenosyl-L-homocysteine + H+ + Menaquinone 8  (cytosol)
   Genes: NODE_10_length_162448_cov_42_385656_87 or NODE_8_length_224029_cov_42_417701_48

16. Hydroxybenzoate octaprenyltransferase, EC 2.5.1.39
   4-Hydroxybenzoate + All-trans-Octaprenyl diphosphate => 3-Octaprenyl-4-hydroxybenzoate + Diphosphate  (cytosol)
   Genes: NODE_3_length_709285_cov_42_703173_12

17. Octaprenyl-hydroxybenzoate decarboxylase, EC 4.1.1.98
   3-Octaprenyl-4-hydroxybenzoate + H+ => 2-Octaprenylphenol + CO2  (cytosol)
   Genes: NODE_15_length_83637_cov_43_660544_56 or NODE_2_length_738414_cov_42_341736_252

18. 2-Octaprenylphenol hydroxylase
   2-Octaprenylphenol + 0.5 O2 => 2-Octaprenyl-6-hydroxyphenol  (cytosol)
   Genes: NODE_2_length_738414_cov_42_341736_130

19. 2-Octaprenylphenol hydroxylase (NADPH)
   2-Octaprenylphenol + H+ + NADPH + O2 => 2-Octaprenyl-6-hydroxyphenol + H2O + NADP+  (cytosol)
   Genes: NODE_5_length_437881_cov_41_577754_249

20. Undecaprenyl diphosphate synthase, EC 2.5.1.31
   Farnesyl diphosphate + 8 Isopentenyl diphosphate + H+ => 8 Diphosphate + Undecaprenyl diphosphate  (cytosol)
   Genes: NODE_1_length_875225_cov_42_562440_557

21. Isopentenyl-diphosphate D-isomerase, EC 5.3.3.2
   Isopentenyl diphosphate <=> Dimethylallyl diphosphate  (cytosol)
   Genes: NODE_3_length_709285_cov_42_703173_535 or NODE_3_length_709285_cov_42_703173_551

22. 1-hydroxy-2-methyl-2-(E)-butenyl 4-diphosphate reductase (ipdp), EC 1.17.1.2
   1-hydroxy-2-methyl-2-(E)-butenyl 4-diphosphate + H+ + NADH => H2O + Isopentenyl diphosphate + NAD+  (cytosol)
   Genes: NODE_11_length_128411_cov_42_584063_40 or NODE_1_length_875225_cov_42_562440_738

23. Pyridoxine 5'-phosphate synthase
   1-deoxy-D-xylulose 5-phosphate + NAD+ + O-Phospho-4-hydroxy-L-threonine => CO2 + 2 H2O + H+ + NADH + Pyridoxine 5'-phosphate + Phosphate  (cytosol)
   Genes: NODE_1_length_875225_cov_42_562440_391 and NODE_2_length_738414_cov_42_341736_36

24. Pyridoxine 5'-phosphate oxidase, EC 1.4.3.5
   O2 + Pyridoxine 5'-phosphate => Hydrogen peroxide + Pyridoxal 5'-phosphate  (cytosol)
   Genes: NODE_1_length_875225_cov_42_562440_504

25. Pyridoxal 5-phosphate phosphatase, EC 3.1.3.74
   H2O + Pyridoxal 5'-phosphate => Phosphate + Pyridoxal  (cytosol)

26. Pyridoxal kinase, EC 2.7.1.35
   ATP + Pyridoxal => ADP + H+ + Pyridoxal 5'-phosphate  (cytosol)
   Genes: NODE_2_length_738414_cov_42_341736_585

27. Thiazole phosphate synthesis
   ATP + L-Cysteine + 1-deoxy-D-xylulose 5-phosphate + L-Tyrosine => 4-Hydroxy-benzyl alcohol + 4-Methyl-5-(2-phosphoethyl)-thiazole + L-Alanine + AMP + CO2 + H2O + H+ + Diphosphate  (cytosol)
   Genes: NODE_1_length_875225_cov_42_562440_543 or (NODE_2_length_738414_cov_42_341736_183 and NODE_2_length_738414_cov_42_341736_184 and NODE_3_length_709285_cov_42_703173_273) or (NODE_2_length_738414_cov_42_341736_183 and NODE_2_length_738414_cov_42_341736_184 and NODE_3_length_709285_cov_42_703173_273 and NODE_6_length_421835_cov_42_250197_397)

28. Thiamine-phosphate diphosphorylase, EC 2.5.1.3
   2-Methyl-4-amino-5-hydroxymethylpyrimidine diphosphate + 4-Methyl-5-(2-phosphoethyl)-thiazole + H+ => Diphosphate + Thiamin monophosphate  (cytosol)
   Genes: NODE_9_length_189331_cov_42_463098_140

29. Thiamine-phosphate kinase, EC 2.7.4.16
   ATP + Thiamin monophosphate => ADP + Thiamine diphosphate  (cytosol)
   Genes: NODE_9_length_189331_cov_42_463098_94

30. Thiamin pyrophosphatase, EC 3.6.1.-, 3.6.1.15
   H2O + Thiamine diphosphate => H+ + Phosphate + Thiamin monophosphate  (cytosol)
   Genes: NODE_2_length_738414_cov_42_341736_177 or NODE_4_length_586607_cov_42_502454_296

31. 8-amino-7-oxononanoate synthase, EC 2.3.1.47
   L-Alanine + H+ + Pimeloyl-CoA <=> 8-Amino-7-oxononanoate + CO2 + CoA  (cytosol)

32. Adenosylmethionine-8-amino-7-oxononanoate transaminase, EC 2.6.1.62
   8-Amino-7-oxononanoate + S-Adenosyl-L-methionine <=> S-Adenosyl-4-methylthio-2-oxobutanoate + 7,8-Diaminononanoate  (cytosol)
   Genes: NODE_2_length_738414_cov_42_341736_147

33. Dethiobiotin synthase, EC 6.3.3.3
   ATP + CO2 + 7,8-Diaminononanoate => ADP + Dethiobiotin + 3 H+ + Phosphate  (cytosol)
   Genes: NODE_2_length_738414_cov_42_341736_70

34. Biotin synthase (ala-L producing)
   L-Cysteine + Dethiobiotin <=> L-Alanine + Biotin + 2 H+  (cytosol)

35. Dihydrofolate synthase, EC 6.3.2.12, 6.3.2.17
   ATP + Dihydropteroate + L-Glutamate => ADP + 7,8-Dihydrofolate + H+ + Phosphate  (cytosol)
   Genes: NODE_8_length_224029_cov_42_417701_57

36. Dihydrofolate reductase, EC 1.5.1.3
   7,8-Dihydrofolate + H+ + NADPH <=> NADP+ + 5,6,7,8-Tetrahydrofolate  (cytosol)
   Genes: NODE_1_length_875225_cov_42_562440_743 or NODE_3_length_709285_cov_42_703173_196 or NODE_4_length_586607_cov_42_502454_429 or NODE_7_length_319755_cov_42_282197_148

37. Gamma-glutamylcysteine synthetase, EC 6.3.2.2
   ATP + L-Cysteine + L-Glutamate => ADP + Gamma-L-Glutamyl-L-cysteine + H+ + Phosphate  (cytosol)

38. Glutathione synthetase, EC 6.3.2.3
   ATP + Gamma-L-Glutamyl-L-cysteine + Glycine => ADP + Reduced glutathione + H+ + Phosphate  (cytosol)
   Genes: NODE_2_length_738414_cov_42_341736_157

39. Formaldehyde glutathione ligase (spontaneous), EC 4.4.1.22
   Formaldehyde + Reduced glutathione <=> Hydroxymethylglutathione  (cytosol)
   Genes: none (spontaneous)

40. Formaldehyde dehydrogenase, EC 1.1.1.284
   Hydroxymethylglutathione + NAD+ <=> S-Formylglutathione + H+ + NADH  (cytosol)
   Genes: NODE_1_length_875225_cov_42_562440_579

41. S-Formylglutathione hydralase, EC 3.1.2.12
   S-Formylglutathione + H2O => Formate + Reduced glutathione + H+  (cytosol)
   Genes: NODE_1_length_875225_cov_42_562440_580

42. Glutathione oxidoreductase, EC 1.8.1.7
   Oxidized glutathione + H+ + NADPH <=> 2 Reduced glutathione + NADP+  (cytosol)
   Genes: NODE_4_length_586607_cov_42_502454_256

43. Glutamyl-tRNA synthetase, EC 6.1.1.17, 6.1.1.24
   ATP + L-Glutamate + TRNA (Glu) => AMP + L-Glutamyl-tRNA(Glu) + Diphosphate  (cytosol)
   Genes: NODE_13_length_110899_cov_43_607735_22 or NODE_8_length_224029_cov_42_417701_32

44. Glutamyl-tRNA reductase, EC 1.2.1.70
   L-Glutamyl-tRNA(Glu) + H+ + NADPH => L-Glutamate 1-semialdehyde + NADP+ + TRNA (Glu)  (cytosol)
   Genes: NODE_7_length_319755_cov_42_282197_282

45. Glutamate-1-semialdehyde aminotransferase, EC 5.4.3.8
   L-Glutamate 1-semialdehyde <=> 5-Amino-4-oxopentanoate  (cytosol)
   Genes: NODE_2_length_738414_cov_42_341736_590 or NODE_9_length_189331_cov_42_463098_139

46. Porphobilinogen synthase, EC 4.2.1.24
   2 5-Amino-4-oxopentanoate => 2 H2O + H+ + Porphobilinogen  (cytosol)
   Genes: NODE_2_length_738414_cov_42_341736_257

47. Hydroxymethylbilane synthase, EC 2.5.1.61, 4.3.1.8
   H2O + 4 Porphobilinogen => Hydroxymethylbilane + 4 Ammonium  (cytosol)
   Genes: NODE_2_length_738414_cov_42_341736_276

48. Uroporphyrinogen-III synthase, EC 4.2.1.75
   Hydroxymethylbilane => H2O + Uroporphyrinogen III  (cytosol)
   Genes: NODE_2_length_738414_cov_42_341736_275

49. Uroporphyrinogen methyltransferase, EC 2.1.1.107
   2 S-Adenosyl-L-methionine + Uroporphyrinogen III => 2 S-Adenosyl-L-homocysteine + Dihydrosirohydrochlorin + H+  (cytosol)
   Genes: NODE_2_length_738414_cov_42_341736_274 or NODE_4_length_586607_cov_42_502454_282 or NODE_5_length_437881_cov_41_577754_154 or NODE_7_length_319755_cov_42_282197_45

50. Sirohydrochlorin dehydrogenase (NAD), EC 1.3.1.76
   Dihydrosirohydrochlorin + NAD+ => H+ + NADH + Sirohydrochlorin  (cytosol)
   Genes: NODE_4_length_586607_cov_42_502454_282 or NODE_7_length_319755_cov_42_282197_45

51. Sirohydrochlorin ferrochelatase, EC 4.99.1.4
   Fe2+ + Sirohydrochlorin => 3 H+ + Siroheme  (cytosol)
   Genes: NODE_4_length_586607_cov_42_502454_282 or NODE_7_length_319755_cov_42_282197_45

52. Uroporphyrinogen decarboxylase (uroporphyrinogen III), EC 4.1.1.37
   4 H+ + Uroporphyrinogen III => 4 CO2 + Coproporphyrinogen III  (cytosol)
   Genes: NODE_3_length_709285_cov_42_703173_348

53. Coproporphyrinogen oxidase (O2 required), EC 1.3.3.3
   Coproporphyrinogen III + 2 H+ + O2 => 2 CO2 + 2 H2O + Protoporphyrinogen IX  (cytosol)
   Genes: NODE_2_length_738414_cov_42_341736_465

54. Protoporphyrinogen oxidase (aerobic), EC 1.3.3.4
   1.5 O2 + Protoporphyrinogen IX => 3 H2O + Protoporphyrin  (cytosol)
   Genes: NODE_2_length_738414_cov_42_341736_273 or NODE_2_length_738414_cov_42_341736_7 or NODE_5_length_437881_cov_41_577754_80 or NODE_7_length_319755_cov_42_282197_280

55. Ferrochelatase, EC 4.99.1.1
   Fe2+ + Protoporphyrin => 2 H+ + Protoheme  (cytosol)
   Genes: NODE_4_length_586607_cov_42_502454_103 or NODE_7_length_319755_cov_42_282197_270

56. Oxygen Independent coproporphyrinogen-III oxidase, EC 1.3.98.3, 1.3.99.22
   2 S-Adenosyl-L-methionine + Coproporphyrinogen III => 2 CO2 + 2 5'-Deoxyadenosine + 2 L-Methionine + Protoporphyrinogen IX  (cytosol)
   Genes: NODE_10_length_162448_cov_42_385656_79 or NODE_1_length_875225_cov_42_562440_435 or NODE_2_length_738414_cov_42_341736_178

57. 5'-deoxyadenosine nuclosidase
   5'-Deoxyadenosine + H2O => 5'-deoxyribose + Adenine  (cytosol)

58. GSEALD
   L-Glutamate 1-semialdehyde + H2O + NADP+ => L-Glutamate + 2 H+ + NADPH  (cytosol)

59. O-Phospho-4-hydroxy-L-threonine:2-oxoglutarate aminotransferase, EC 2.6.1.52
   L-Glutamate + 2-Oxo-3-hydroxy-4-phosphobutanoate <=> 2-Oxoglutarate + O-Phospho-4-hydroxy-L-threonine  (cytosol)
   Genes: NODE_6_length_421835_cov_42_250197_35

60. 4-Hydroxy-L-threonine synthase, EC 4.2.3.1
   H2O + O-Phospho-4-hydroxy-L-threonine => 4-Hydroxy-L-threonine + Phosphate  (cytosol)
   Genes: NODE_6_length_421835_cov_42_250197_337

61. 4-Hydroxy-L-threonine kinase, EC 2.7.1
   4-Hydroxy-L-threonine + ATP => ADP + H+ + O-Phospho-4-hydroxy-L-threonine  (cytosol)

62. Adenosyl cobinamide kinase, EC 2.7.1.156
   Adenosyl cobinamide + ATP => Adenosyl cobinamide phosphate + ADP + H+  (cytosol)
   Genes: NODE_6_length_421835_cov_42_250197_209

63. S-adenosylmethione:2-demthylmenaquinole methyltransferase (menaquinone 8), EC 2.1.1.163
   2-Demethylmenaquinol 8 + S-Adenosyl-L-methionine => S-Adenosyl-L-homocysteine + H+ + Menaquinol 8  (cytosol)
   Genes: NODE_10_length_162448_cov_42_385656_87

64. 4-amino-2-methyl-5-phosphomethylpyrimidine synthetase
   5-amino-1-(5-phospho-D-ribosyl)imidazole + H2O + NAD+ => 4-Amino-2-methyl-5-phosphomethylpyrimidine + 2 Formate + 3 H+ + NADH  (cytosol)
   Genes: NODE_3_length_709285_cov_42_703173_403

65. Phosphomethylpyrimidine kinase, EC 2.7.4.7
   4-Amino-2-methyl-5-phosphomethylpyrimidine + ATP => 2-Methyl-4-amino-5-hydroxymethylpyrimidine diphosphate + ADP  (cytosol)
   Genes: NODE_9_length_189331_cov_42_463098_141

66. 2-Methyl-4-amino-5-hydroxymethylpyrimidine diphosphatase
   2-Methyl-4-amino-5-hydroxymethylpyrimidine diphosphate + H2O => 4-Amino-2-methyl-5-phosphomethylpyrimidine + H+ + Phosphate  (cytosol)
   Genes: NODE_4_length_586607_cov_42_502454_296

67. Aspartate 1-decarboxylase, EC 4.1.1.11, 4.1.1.15
   L-Aspartate + H+ => Beta-Alanine + CO2  (cytosol)
   Genes: NODE_13_length_110899_cov_43_607735_30

68. Pantothenate synthase, EC 6.3.2.1
   Beta-Alanine + ATP + (R)-Pantoate => AMP + H+ + (R)-Pantothenate + Diphosphate  (cytosol)
   Genes: NODE_13_length_110899_cov_43_607735_29

69. Pantothenate kinase, EC 2.7.1.33
   ATP + (R)-Pantothenate => D-4'-Phosphopantothenate + ADP + H+  (cytosol)
   Genes: NODE_9_length_189331_cov_42_463098_2

70. Phosphopantothenate-cysteine ligase, EC 6.3.2.5
   D-4'-Phosphopantothenate + CTP + L-Cysteine => N-((R)-4-Phosphopantothenoyl)-L-cysteine + CMP + H+ + Diphosphate  (cytosol)
   Genes: NODE_3_length_709285_cov_42_703173_40

71. Phosphopantothenoylcysteine decarboxylase, EC 4.1.1.36
   N-((R)-4-Phosphopantothenoyl)-L-cysteine + H+ => CO2 + Pantetheine 4'-phosphate  (cytosol)
   Genes: NODE_3_length_709285_cov_42_703173_40

72. Pantetheine-phosphate adenylyltransferase, EC 2.7.7.3
   ATP + H+ + Pantetheine 4'-phosphate => Dephospho-CoA + Diphosphate  (cytosol)
   Genes: NODE_2_length_738414_cov_42_341736_202

73. Dephospho-CoA kinase, EC 2.7.1.24
   ATP + Dephospho-CoA => ADP + CoA + H+  (cytosol)
   Genes: NODE_1_length_875225_cov_42_562440_32

74. L-aspartate oxidase
   L-Aspartate + Ubiquinone-8 => H+ + Iminoaspartate + Ubiquinol-8  (cytosol)
   Genes: NODE_1_length_875225_cov_42_562440_379

75. Quinolinate synthase, EC 2.5.1.72
   Dihydroxyacetone phosphate + Iminoaspartate => 2 H2O + Phosphate + Quinolinate  (cytosol)
   Genes: NODE_6_length_421835_cov_42_250197_162

76. Nicotinate-nucleotide diphosphorylase (carboxylating), EC 2.4.2.19
   2 H+ + 5-Phospho-alpha-D-ribose 1-diphosphate + Quinolinate => CO2 + Nicotinate D-ribonucleotide + Diphosphate  (cytosol)
   Genes: NODE_1_length_875225_cov_42_562440_40

77. L-aspartate oxidase, EC 1.5.99
   L-Aspartate + Fumarate => H+ + Iminoaspartate + Succinate  (cytosol)
   Genes: NODE_1_length_875225_cov_42_562440_379

78. L-aspartate oxidase, EC 1.4.3.16
   L-Aspartate + O2 => Hydrogen peroxide + H+ + Iminoaspartate  (cytosol)
   Genes: NODE_1_length_875225_cov_42_562440_379

79. 6-carboxyhexanoate-CoA ligase, EC 6.2.1.14
   ATP + CoA + Pimelate => AMP + Pimeloyl-CoA + Diphosphate  (cytosol)

80. Chorismate pyruvate lyase, EC 4.1.3.40
   Chorismate => 4-Hydroxybenzoate + Pyruvate  (cytosol)
   Genes: NODE_3_length_709285_cov_42_703173_13

81. Cob I yrinate a c diamide adenosyltransferase 1
   ATP + Cob-I-yrinate-a-c-diamide + H+ <=> Adenosyl-cobyrinate-a-c-diamide + Inorganic triphosphate  (cytosol)
   Genes: NODE_17_length_49623_cov_42_238342_11

82. Cob I yrinate a c diamide adenosyltransferase 2
   ATP + Cob-I-yrinate-a-c-diamide + H2O => Adenosyl-cobyrinate-a-c-diamide + Phosphate + Diphosphate  (cytosol)

83. 3,4-Dihydroxy-2-butanone-4-phosphate synthase, EC 4.1.99.12
   D-Ribulose 5-phosphate => 3,4-dihydroxy-2-butanone 4-phosphate + Formate  (cytosol)
   Genes: NODE_9_length_189331_cov_42_463098_91

84. Riboflavin synthase, EC 2.5.1.78, 2.5.1.9
   4-(1-D-Ribitylamino)-5-aminouracil + 3,4-dihydroxy-2-butanone 4-phosphate => 6,7-Dimethyl-8-(1-D-ribityl)lumazine + 2 H2O + Phosphate  (cytosol)
   Genes: NODE_9_length_189331_cov_42_463098_90

85. Riboflavin synthase, EC 2.5.1.9
   2 6,7-Dimethyl-8-(1-D-ribityl)lumazine => 4-(1-D-Ribitylamino)-5-aminouracil + Riboflavin C17H20N4O6  (cytosol)
   Genes: NODE_9_length_189331_cov_42_463098_92

86. Flavin reductase, EC 1.5.1.30, 1.5.1.41
   H+ + NADPH + Riboflavin C17H20N4O6 => NADP+ + Reduced riboflavin  (cytosol)
   Genes: NODE_7_length_319755_cov_42_282197_225

87. Flavin reductase (NAD), EC 1.5.1.36, 1.5.1.41
   H+ + NADH + Riboflavin C17H20N4O6 => NAD+ + Reduced riboflavin  (cytosol)
   Genes: NODE_7_length_319755_cov_42_282197_225

88. Riboflavin kinase, EC 2.7.1.26
   ATP + Riboflavin C17H20N4O6 => ADP + FMN C17H19N4O9P + H+  (cytosol)
   Genes: NODE_11_length_128411_cov_42_584063_44

89. FMN adenylyltransferase, EC 2.7.7.2
   ATP + FMN C17H19N4O9P + H+ => FAD + Diphosphate  (cytosol)
   Genes: NODE_11_length_128411_cov_42_584063_44

90. FMN reductase, EC 1.5.1.-, 1.5.1.36, 1.5.1.39, 1.5.1.41, 1.5.1.42
   FMN C17H19N4O9P + H+ + NADH => Reduced FMN + NAD+  (cytosol)
   Genes: NODE_3_length_709285_cov_42_703173_604 or NODE_7_length_319755_cov_42_282197_225

91. FMN reductase, EC 1.5.1.-, 1.5.1.38, 1.5.1.39
   FMN C17H19N4O9P + H+ + NADPH => Reduced FMN + NADP+  (cytosol)
   Genes: NODE_7_length_319755_cov_42_282197_225

92. 2 3 dihydroxybenzoylserine hydrolase
   2,3-dihydroxybenzoylserine + H2O => 2,3-Dihydroxybenzoate + L-Serine  (cytosol)

93. 2,3-dihydro-2,3-dihydroxybenzoate dehydrogenase, EC 1.3.1.28
   2,3-Dihydro-2,3-dihydroxybenzoate + NAD+ <=> 2,3-Dihydroxybenzoate + H+ + NADH  (cytosol)
   Genes: NODE_1_length_875225_cov_42_562440_18 or NODE_5_length_437881_cov_41_577754_199

94. Dihydromonapterin reductase
   Dihydromonapterin + H+ + NADPH => NADP+ + Tetrahydromonapterin  (cytosol)
   Genes: NODE_7_length_319755_cov_42_282197_148

95. Erythrose 4-phosphate dehydrogenase, EC 1.2.1.72
   D-Erythrose 4-phosphate + H2O + NAD+ <=> 4-Phospho-D-erythronate + 2 H+ + NADH  (cytosol)
   Genes: NODE_3_length_709285_cov_42_703173_329

96. Erythronate 4-phosphate (4per) dehydrogenase, EC 1.1.1.290
   4-Phospho-D-erythronate + NAD+ <=> H+ + NADH + 2-Oxo-3-hydroxy-4-phosphobutanoate  (cytosol)
   Genes: NODE_5_length_437881_cov_41_577754_283

97. FAD reductase, EC 1.5.1.36, 1.5.1.37, 1.5.1.45
   FAD + H+ + NADH => FADH2 + NAD+  (cytosol)
   Genes: NODE_7_length_319755_cov_42_282197_225

98. GDP diphosphokinase, EC 2.7.6.5
   ATP + GDP => AMP + H+ + Guanosine 3',5'-bis(diphosphate)  (cytosol)
   Genes: NODE_1_length_875225_cov_42_562440_623 or NODE_3_length_709285_cov_42_703173_27

99. Guanosine-3',5'-bis(diphosphate) 3'-diphosphatase, EC 3.1.7.2
   H2O + Guanosine 3',5'-bis(diphosphate) => GDP + Diphosphate  (cytosol)
   Genes: NODE_3_length_709285_cov_42_703173_27

100. Glutathione hydralase (periplasmic), EC 3.4.19.13
   Reduced glutathione + H2O => Cys Gly + L-Glutamate  (periplasm)
   Genes: NODE_11_length_128411_cov_42_584063_108 or NODE_2_length_738414_cov_42_341736_204

101. GTP cyclohydrolase I, EC 3.5.4.16
   GTP + H2O => 2-Amino-4-hydroxy-6-(erythro-1,2,3-trihydroxypropyl)dihydropteridine triphosphate + Formate + H+  (cytosol)
   Genes: NODE_2_length_738414_cov_42_341736_305 or NODE_5_length_437881_cov_41_577754_76 or NODE_7_length_319755_cov_42_282197_149

102. Dihydroneopterin triphosphate pyrophosphatase, EC 3.6.1.67
   2-Amino-4-hydroxy-6-(erythro-1,2,3-trihydroxypropyl)dihydropteridine triphosphate + H2O => Dihydroneopterin monophosphate + H+ + Diphosphate  (cytosol)
   Genes: NODE_1_length_875225_cov_42_562440_184 or NODE_3_length_709285_cov_42_703173_165 or NODE_3_length_709285_cov_42_703173_189 or NODE_6_length_421835_cov_42_250197_44

103. Dihydroneopterin monophosphate dephosphorylase, EC 3.6.1.-
   Dihydroneopterin monophosphate + H2O => Dihydroneopterin + Phosphate  (cytosol)
   Genes: NODE_3_length_709285_cov_42_703173_165 or NODE_3_length_709285_cov_42_703173_189

104. GTP cyclohydrolase II (25drapp), EC 3.5.4.25
   GTP + 3 H2O => 2,5-Diamino-6-(ribosylamino)-4-(3H)-pyrimidinone 5'-phosphate + Formate + 2 H+ + Diphosphate  (cytosol)
   Genes: NODE_9_length_189331_cov_42_463098_91 or NODE_9_length_189331_cov_42_463098_98

105. Diaminohydroxyphosphoribosylaminopryrimidine deaminase (25drapp), EC 3.5.4.26
   2,5-Diamino-6-(ribosylamino)-4-(3H)-pyrimidinone 5'-phosphate + H2O + H+ => 5-Amino-6-(5'-phosphoribosylamino)uracil + Ammonium  (cytosol)
   Genes: NODE_9_length_189331_cov_42_463098_89

106. 5-amino-6-(5-phosphoribosylamino)uracil reductase, EC 1.1.1.193
   5-Amino-6-(5'-phosphoribosylamino)uracil + H+ + NADPH => 5-Amino-6-(5'-phosphoribitylamino)uracil + NADP+  (cytosol)
   Genes: NODE_9_length_189331_cov_42_463098_89

107. Pyrimidine phosphatase, EC 3.1.3.-, 3.1.3.104
   5-Amino-6-(5'-phosphoribitylamino)uracil + H2O => 4-(1-D-Ribitylamino)-5-aminouracil + Phosphate  (cytosol)
   Genes: NODE_1_length_875225_cov_42_562440_648 or NODE_3_length_709285_cov_42_703173_77 or NODE_5_length_437881_cov_41_577754_9

108. GTP diphosphokinase, EC 2.7.6.5
   ATP + GTP => AMP + Guanosine 3'-diphosphate 5'-triphosphate + H+  (cytosol)
   Genes: NODE_1_length_875225_cov_42_562440_623

109. Guanosine 3'-diphosphate 5'-triphosphate 3'-diphosphatase, EC 3.1.7.2
   Guanosine 3'-diphosphate 5'-triphosphate + H2O => GTP + Diphosphate  (cytosol)
   Genes: NODE_3_length_709285_cov_42_703173_27

110. Guanosine-5'-triphosphate,3'-diphosphate diphosphatase, EC 3.6.1.11, 3.6.1.40
   Guanosine 3'-diphosphate 5'-triphosphate + H2O => H+ + Phosphate + Guanosine 3',5'-bis(diphosphate)  (cytosol)
   Genes: NODE_2_length_738414_cov_42_341736_255

111. Hydroxymethylpyrimidine kinase (ATP), EC 2.7.1.49
   4-Amino-5-hydroxymethyl-2-methylpyrimidine + ATP => 4-Amino-2-methyl-5-phosphomethylpyrimidine + ADP + H+  (cytosol)
   Genes: NODE_7_length_319755_cov_42_282197_155 or NODE_9_length_189331_cov_42_463098_141

112. Isochorismate synthase, EC 5.4.4.2
   Chorismate <=> Isochorismate  (cytosol)

113. Isochorismatase, EC 3.3.2.1
   H2O + Isochorismate => 2,3-Dihydro-2,3-dihydroxybenzoate + Pyruvate  (cytosol)

114. L threonine kinase, EC 2.7.1.177
   ATP + L-Threonine => ADP + H+ + L-Threonine O-3-phosphate  (cytosol)
   Genes: NODE_15_length_83637_cov_43_660544_6 or NODE_5_length_437881_cov_41_577754_158

115. 3-methyl-2-oxobutanoate hydroxymethyltransferase, EC 2.1.2.11
   3-Methyl-2-oxobutanoate + H2O + 5,10-Methylenetetrahydrofolate => 2-Dehydropantoate + 5,6,7,8-Tetrahydrofolate  (cytosol)
   Genes: NODE_13_length_110899_cov_43_607735_28

116. 2-dehydropantoate 2-reductase, EC 1.1.1.169
   2-Dehydropantoate + H+ + NADPH => NADP+ + (R)-Pantoate  (cytosol)
   Genes: NODE_13_length_110899_cov_43_607735_4 or NODE_1_length_875225_cov_42_562440_187 or NODE_5_length_437881_cov_41_577754_124

117. NAD diphosphatase, EC 3.6.1.22, 3.6.1.9
   H2O + NAD+ => AMP + 2 H+ + NMN  (cytosol)
   Genes: NODE_10_length_162448_cov_42_385656_98 or NODE_5_length_437881_cov_41_577754_196 or NODE_6_length_421835_cov_42_250197_357

118. Nicotinamide-nucleotide adenylyltransferase, EC 2.7.7.1, 2.7.7.18
   ATP + H+ + NMN => NAD+ + Diphosphate  (cytosol)
   Genes: NODE_9_length_189331_cov_42_463098_109

119. Nicotinamide-nucleotide amidase, EC 3.5.1.42
   H2O + NMN => Ammonium + Nicotinate D-ribonucleotide  (cytosol)
   Genes: NODE_1_length_875225_cov_42_562440_589

120. NAD kinase, EC 2.7.1.23
   ATP + NAD+ => ADP + H+ + NADP+  (cytosol)
   Genes: NODE_8_length_224029_cov_42_417701_69

121. NAD synthase (nh3), EC 6.3.1.5, 6.3.5.1
   ATP + Deamino-NAD+ + Ammonium => AMP + H+ + NAD+ + Diphosphate  (cytosol)
   Genes: NODE_3_length_709285_cov_42_703173_464

122. Nicotinamidase, EC 3.5.1.19
   H2O + Nicotinamide => Nicotinate + Ammonium  (cytosol)
   Genes: NODE_3_length_709285_cov_42_703173_207 or NODE_4_length_586607_cov_42_502454_13

123. Nicotinic acid mononucleotide pyrophosphorylase, EC 6.3.4.21
   ATP + H2O + Nicotinate + 5-Phospho-alpha-D-ribose 1-diphosphate => ADP + Nicotinate D-ribonucleotide + Phosphate + Diphosphate  (cytosol)
   Genes: NODE_1_length_875225_cov_42_562440_207

124. Pyridoxamine kinase, EC 2.7.1.35
   ATP + Pyridoxamine => ADP + H+ + Pyridoxamine 5'-phosphate  (cytosol)
   Genes: NODE_2_length_738414_cov_42_341736_585

125. Pyridoxamine 5'-phosphate oxidase, EC 1.4.3.5
   H2O + O2 + Pyridoxamine 5'-phosphate => Hydrogen peroxide + Ammonium + Pyridoxal 5'-phosphate  (cytosol)
   Genes: NODE_1_length_875225_cov_42_562440_504

126. Pyridoxine kinase, EC 2.7.1.35
   ATP + Pyridoxine => ADP + H+ + Pyridoxine 5'-phosphate  (cytosol)
   Genes: NODE_2_length_738414_cov_42_341736_585

127. O-succinylbenzoate-CoA synthase, EC 4.2.1.113
   2-Succinyl-6-hydroxy-2,4-cyclohexadiene-1-carboxylate => H2O + O-Succinylbenzoate  (cytosol)

128. O-succinylbenzoate-CoA ligase, EC 6.2.1.26
   ATP + CoA + O-Succinylbenzoate => AMP + Diphosphate + O-Succinylbenzoyl-CoA  (cytosol)
   Genes: NODE_12_length_113060_cov_41_574721_19

129. Naphthoate synthase, EC 4.1.3.36
   O-Succinylbenzoyl-CoA => CoA + 1,4-Dihydroxy-2-naphthoate  (cytosol)
   Genes: NODE_1_length_875225_cov_42_562440_363

130. Fe(III) reduction
   FADH2 + 2 Iron (Fe3+) => FAD + 2 Fe2+ + 2 H+  (cytosol)
   Genes: NODE_7_length_319755_cov_42_282197_225

131. Iron-sulfur cluster repair
   [3Fe-4S] damaged iron-sulfur cluster + Fe2+ => [4Fe-4S] iron-sulfur cluster  (cytosol)
   Genes: NODE_2_length_738414_cov_42_341736_614

132. Iron-sulfur cluster damage (peroxide, spontaneous)
   2 [4Fe-4S] iron-sulfur cluster + Hydrogen peroxide + 2 H+ => 2 [3Fe-4S] damaged iron-sulfur cluster + 2 Iron (Fe3+) + 2 H2O  (cytosol)
   Genes: none (spontaneous)

Genes: NODE_4_length_586607_cov_42_502454_296, NODE_6_length_421835_cov_42_250197_337, NODE_4_length_586607_cov_42_502454_218, NODE_8_length_224029_cov_42_417701_183, NODE_5_length_437881_cov_41_577754_132, NODE_6_length_421835_cov_42_250197_209, NODE_2_length_738414_cov_42_341736_147, NODE_10_length_162448_cov_42_385656_87, NODE_8_length_224029_cov_42_417701_48, NODE_3_length_709285_cov_42_703173_403, NODE_9_length_189331_cov_42_463098_89, NODE_13_length_110899_cov_43_607735_30, NODE_1_length_875225_cov_42_562440_379, NODE_7_length_319755_cov_42_282197_285, NODE_3_length_709285_cov_42_703173_13, NODE_17_length_49623_cov_42_238342_11, NODE_2_length_738414_cov_42_341736_465, NODE_10_length_162448_cov_42_385656_79, NODE_1_length_875225_cov_42_562440_435, NODE_2_length_738414_cov_42_341736_178, NODE_9_length_189331_cov_42_463098_91, NODE_2_length_738414_cov_42_341736_70, NODE_1_length_875225_cov_42_562440_18, NODE_5_length_437881_cov_41_577754_199, NODE_1_length_875225_cov_42_562440_743, NODE_3_length_709285_cov_42_703173_196, NODE_4_length_586607_cov_42_502454_429, NODE_7_length_319755_cov_42_282197_148, NODE_8_length_224029_cov_42_417701_57, NODE_9_length_189331_cov_42_463098_195, NODE_11_length_128411_cov_42_584063_40, NODE_1_length_875225_cov_42_562440_738, NODE_3_length_709285_cov_42_703173_165, NODE_3_length_709285_cov_42_703173_189, NODE_1_length_875225_cov_42_562440_184, NODE_6_length_421835_cov_42_250197_44, NODE_1_length_875225_cov_42_562440_32, NODE_13_length_110899_cov_43_607735_4, NODE_1_length_875225_cov_42_562440_187, NODE_5_length_437881_cov_41_577754_124, NODE_1_length_875225_cov_42_562440_559, NODE_9_length_189331_cov_42_463098_179, NODE_3_length_709285_cov_42_703173_329, NODE_7_length_319755_cov_42_282197_225, NODE_1_length_875225_cov_42_562440_579, NODE_4_length_586607_cov_42_502454_103, NODE_7_length_319755_cov_42_282197_270, NODE_2_length_738414_cov_42_341736_614, NODE_11_length_128411_cov_42_584063_44, NODE_3_length_709285_cov_42_703173_604, NODE_2_length_738414_cov_42_341736_590, NODE_9_length_189331_cov_42_463098_139, NODE_1_length_875225_cov_42_562440_623, NODE_3_length_709285_cov_42_703173_27, NODE_7_length_319755_cov_42_282197_282, NODE_13_length_110899_cov_43_607735_22, NODE_8_length_224029_cov_42_417701_32, NODE_4_length_586607_cov_42_502454_256, NODE_11_length_128411_cov_42_584063_108, NODE_2_length_738414_cov_42_341736_204, NODE_2_length_738414_cov_42_341736_157, NODE_2_length_738414_cov_42_341736_305, NODE_5_length_437881_cov_41_577754_76, NODE_7_length_319755_cov_42_282197_149, NODE_9_length_189331_cov_42_463098_98, NODE_2_length_738414_cov_42_341736_255, NODE_3_length_709285_cov_42_703173_12, NODE_1_length_875225_cov_42_562440_23, NODE_2_length_738414_cov_42_341736_402, NODE_2_length_738414_cov_42_341736_276, NODE_7_length_319755_cov_42_282197_155, NODE_9_length_189331_cov_42_463098_141, NODE_3_length_709285_cov_42_703173_535, NODE_3_length_709285_cov_42_703173_551, NODE_15_length_83637_cov_43_660544_6, NODE_5_length_437881_cov_41_577754_158, NODE_1_length_875225_cov_42_562440_575, NODE_13_length_110899_cov_43_607735_28, NODE_10_length_162448_cov_42_385656_98, NODE_5_length_437881_cov_41_577754_196, NODE_6_length_421835_cov_42_250197_357, NODE_8_length_224029_cov_42_417701_69, NODE_3_length_709285_cov_42_703173_464, NODE_1_length_875225_cov_42_562440_207, NODE_9_length_189331_cov_42_463098_109, NODE_1_length_875225_cov_42_562440_589, NODE_3_length_709285_cov_42_703173_207, NODE_4_length_586607_cov_42_502454_13, NODE_1_length_875225_cov_42_562440_40, NODE_1_length_875225_cov_42_562440_363, NODE_11_length_128411_cov_42_584063_52, NODE_6_length_421835_cov_42_250197_35, NODE_15_length_83637_cov_43_660544_56, NODE_2_length_738414_cov_42_341736_252, NODE_2_length_738414_cov_42_341736_130, NODE_5_length_437881_cov_41_577754_249, NODE_13_length_110899_cov_43_607735_29, NODE_1_length_875225_cov_42_562440_504, NODE_1_length_875225_cov_42_562440_391, NODE_2_length_738414_cov_42_341736_36, NODE_5_length_437881_cov_41_577754_283, NODE_1_length_875225_cov_42_562440_648, NODE_3_length_709285_cov_42_703173_77, NODE_5_length_437881_cov_41_577754_9, NODE_9_length_189331_cov_42_463098_2, NODE_2_length_738414_cov_42_341736_257, NODE_3_length_709285_cov_42_703173_40, NODE_2_length_738414_cov_42_341736_273, NODE_2_length_738414_cov_42_341736_7, NODE_5_length_437881_cov_41_577754_80, NODE_7_length_319755_cov_42_282197_280, NODE_2_length_738414_cov_42_341736_202, NODE_2_length_738414_cov_42_341736_585, NODE_6_length_421835_cov_42_250197_162, NODE_9_length_189331_cov_42_463098_90, NODE_9_length_189331_cov_42_463098_92, NODE_1_length_875225_cov_42_562440_580, NODE_4_length_586607_cov_42_502454_282, NODE_7_length_319755_cov_42_282197_45, NODE_12_length_113060_cov_41_574721_19, NODE_2_length_738414_cov_42_341736_177, NODE_1_length_875225_cov_42_562440_543, NODE_2_length_738414_cov_42_341736_183, NODE_2_length_738414_cov_42_341736_184, NODE_3_length_709285_cov_42_703173_273, NODE_6_length_421835_cov_42_250197_397, NODE_9_length_189331_cov_42_463098_94, NODE_9_length_189331_cov_42_463098_140, NODE_1_length_875225_cov_42_562440_557, NODE_2_length_738414_cov_42_341736_274, NODE_5_length_437881_cov_41_577754_154, NODE_2_length_738414_cov_42_341736_275, NODE_3_length_709285_cov_42_703173_348

Subsystem: Cofactor and Prosthetic Group Biosynthesis